glycolysis > unclear/dually targeted > pyruvate kinase (PK);glycolysis > plastid branch > pyruvate kinase (PK);glycolysis
Chlamydomonas reinhardtii, MapMan bin assignment (MapMan 3, JGI v5.5)

Parent bin: glycolysis > unclear/dually targeted > pyruvate kinase (PK);glycolysis > plastid branch
Child terms with annotated genes: glycolysis > unclear/dually targeted > pyruvate kinase (PK);glycolysis > plastid branch > pyruvate kinase (PK);glycolysis > cytosolic branch (3)

glycolysis > unclear/dually targeted > pyruvate kinase (PK);glycolysis > plastid branch > pyruvate kinase (PK);glycolysis > cytosolic branch (3):
CHLRE_03g144847v5, CHLRE_05g234700v5, CHLRE_12g533550v5
